A KEGG organism pathway
Organism: Sphingobium phenoxybenzoativorans (Prokaryotes > Bacteria > Alphaproteobacteria > Sphingobium)
Derived from the reference map by orthology, which does not show that the pathway is active here.
Only part of this genome's gene assignments is listed here.

Genes
  KFK14_06730: sulfatase [K01565; EC 3.10.1.1]
  KFK14_07215: SUMF1/EgtB/PvdO family nonheme iron enzyme [K13444; EC 1.8.3.7]
  KFK14_10330: formylglycine-generating enzyme family protein [K13444; EC 1.8.3.7]

The pathway described above: Lysosome - Sphingobium phenoxybenzoativorans
KEGG pathway spph04142
Class: Cellular Processes > Transport and catabolism
